Cyanoamino acid metabolism - Crassaminicella thermophila
KEGG pathway crs00460
Organism: Crassaminicella thermophila (Prokaryotes > Bacteria > Clostridia > Crassaminicella)
Genes are placed on KEGG's reference pathway by orthology. The organism may not use every step.
Class: Metabolism > Metabolism of other amino acids

## Reactions
L-Aspartate => L-Asparagine. ATP + L-Aspartate + Ammonia <=> AMP + Diphosphate + L-Asparagine (R00483, EC 6.3.1.1). Catalysed by aspartate--ammonia ligase: FQB35_10215.
L-Asparagine => L-Aspartate. L-Asparagine + H2O <=> L-Aspartate + Ammonia (R00485, EC 3.5.1.1). Catalysed by L-asparaginase: FQB35_08775.
Glycine <=> L-Serine. 5,10-Methylenetetrahydrofolate + Glycine + H2O <=> Tetrahydrofolate + L-Serine (R00945, EC 2.1.2.1). Catalysed by glycine hydroxymethyltransferase: FQB35_06675.
